Chorismate biosynthesis in Cylindrospermopsis curvispora GIHE-G1

Class: Metabolic intermediate biosynthesis. Proteins placed by automatic annotation (unreviewed entries).

Sub-pathway: chorismate from D-erythrose 4-phosphate and phosphoenolpyruvate
Step 1 of 7: 3-deoxy-7-phosphoheptulonate synthase (EC 2.5.1.54). Genes: IAR63_06360 (A0A7H0F3M1)
  D-erythrose 4-phosphate + phosphoenolpyruvate + H2O = 7-phospho-2-dehydro-3-deoxy-D-arabino-heptonate + phosphate [RHEA:14717]
Step 2 of 7: 3-dehydroquinate synthase (EC 4.2.3.4). Genes: aroB (IAR63_08565, A0A7H0F4N6)
  7-phospho-2-dehydro-3-deoxy-D-arabino-heptonate = 3-dehydroquinate + phosphate [RHEA:21968]
Step 3 of 7: 3-dehydroquinate dehydratase (EC 4.2.1.10). Genes: aroQ (IAR63_03355, A0A7H0F261)
  3-dehydroquinate = 3-dehydroshikimate + H2O [RHEA:21096]
Step 4 of 7: shikimate dehydrogenase (NADP(+)) (EC 1.1.1.25). Genes: aroE (IAR63_03515, A0A7H0F285)
  shikimate + NADP(+) = 3-dehydroshikimate + NADPH + H(+) [RHEA:17737]
Step 5 of 7: shikimate kinase (EC 2.7.1.71). Genes: aroK (IAR63_08855, A0A7H0EWA7)
  shikimate + ATP = 3-phosphoshikimate + ADP + H(+) [RHEA:13121]
Step 6 of 7: 3-phosphoshikimate 1-carboxyvinyltransferase (EC 2.5.1.19). Genes: aroA (IAR63_00600, A0A7H0F0W5)
  3-phosphoshikimate + phosphoenolpyruvate = 5-O-(1-carboxyvinyl)-3-phosphoshikimate + phosphate [RHEA:21256]
Step 7 of 7: chorismate synthase (EC 4.2.3.5). Genes: aroC (IAR63_06660, A0A7H0F3R2)
  5-O-(1-carboxyvinyl)-3-phosphoshikimate = chorismate + phosphate [RHEA:21020]
